Fructose and mannose metabolism in Porphyromonas asaccharolytica PR426713P I
Subsystem of AGORA2 Porphyromonas asaccharolytica PR426713P I, a genome-scale metabolic model of Porphyromonas asaccharolytica PR426713P I, version 2.01. It holds 10 reactions and 13 genes.
Reactions are grouped by the subsystem they have in other AGORA2 strains.

1. D-Fructose 1-Phosphate D-Glyceraldehyde-3-Phosphate-Lyase, EC 4.1.2.13
   D-Fructose 1-phosphate <=> Dihydroxyacetone phosphate + D-Glyceraldehyde  (cytoplasm)
   Rhea 30854; KEGG R02568; MetaNetX MNXR99460

2. Fructose-2, 6-Bisphosphate 2-Phosphatase, EC 3.1.3.46
   beta-D-fructofuranose 2,6-bisphosphate(4-) + H2O => D-Fructose 6-phosphate + phosphate  (cytoplasm)
   Genes: HMPREF9294_RS01270 or HMPREF9294_RS06825
   KEGG R02731; MetaNetX MNXR99466

3. Mannose-6-Phosphate Isomerase, EC 5.3.1.8
   D-Mannose 6-phosphate <=> D-Fructose 6-phosphate  (cytoplasm)
   Genes: HMPREF9294_RS02195
   KEGG R01819; MetaNetX MNXR101382

4. mannose-1-phosphate guanylyltransferase, EC 2.7.7.13
   GTP + H+ + D-Mannose 1-phosphate => GDP-alpha-D-mannose(2-) + Diphosphate  (cytoplasm)
   Genes: WP_004331465.1 or WP_004331465.1
   Rhea 15232; KEGG R00885; MetaNetX MNXR101375

5. GDP-D-Mannose Dehydratase, EC 4.2.1.47
   GDP-alpha-D-mannose(2-) => GDP-4-dehydro-6-deoxy-alpha-D-mannose(2-) + H2O  (cytoplasm)
   Genes: HMPREF9294_RS08420 or WP_004331921.1
   Rhea 23823; KEGG R00888; MetaNetX MNXR100377

6. GDP-L-Fucose Synthase, EC 1.1.1.271
   GDP-4-dehydro-6-deoxy-alpha-D-mannose(2-) + H+ + NADPH => GDP-L-fucose(2-) + NADP+  (cytoplasm)
   Genes: HMPREF9294_RS08415
   Rhea 18888; KEGG R05692; MetaNetX MNXR100108

7. Mannose-1-Phosphate Guanylyltransferase (GDP), EC 2.7.7.22
   GDP + H+ + D-Mannose 1-phosphate => GDP-alpha-D-mannose(2-) + phosphate  (cytoplasm)
   Genes: HMPREF9294_RS06290 or HMPREF9294_RS06290
   Rhea 12908; KEGG R00883; MetaNetX MNXR101376

8. Phosphomannomutase, EC 5.4.2.8
   D-Mannose 1-phosphate <=> D-Mannose 6-phosphate  (cytoplasm)
   Genes: HMPREF9294_RS01125
   Rhea 11143; KEGG R01818; MetaNetX MNXR101729

9. salicylaldehyde:NAD+ oxidoreductase
   H2O + NAD+ + Salicylaldehyde <=> 2 H+ + NADH + Salicylic acid, o-Hydroxybenzoic acid  (cytoplasm)
   Genes: WP_004331606.1 or HMPREF9294_RS06730

10. xylose isomerase, EC 5.3.1.5
   D-glucose <=> D-Fructose  (cytoplasm)
   Genes: HMPREF9294_RS04760 or WP_004331212.1
   MetaNetX MNXR93649

Genes: HMPREF9294_RS01270, HMPREF9294_RS06825, HMPREF9294_RS08415, HMPREF9294_RS08420, WP_004331921.1, WP_004331465.1, HMPREF9294_RS06290, HMPREF9294_RS02195, HMPREF9294_RS01125, WP_004331606.1, HMPREF9294_RS06730, HMPREF9294_RS04760, WP_004331212.1